Organism: Nonomuraea dietziae. Proteins placed by automatic annotation (unreviewed entries).

Member: glutathione gamma-glutamate hydrolase (EC 3.4.19.13); gamma-glutamyltransferase (EC 2.3.2.2). Genes: FHR33_004023 (A0A7W5Y872)
  glutathione + H2O = L-cysteinylglycine + L-glutamate [RHEA:28807]
  an S-substituted glutathione + H2O = an S-substituted L-cysteinylglycine + L-glutamate [RHEA:59468]
  an N-terminal (5-L-glutamyl)-[peptide] + an alpha-amino acid = 5-L-glutamyl amino acid + an N-terminal L-alpha-aminoacyl-[peptide] [RHEA:23904]

Pathway: glutathione metabolism (sulfur metabolism) in Nonomuraea dietziae.
